MapMan bin: Cell wall organisation > sporopollenin > biosynthesis > long-chain fatty acid hydroxylase
Species: Carica papaya
Database: MapMan bin assignment (PLAZA 5.0)
Identifier: 21.8.1.8
Parent bin: Cell wall organisation > sporopollenin > biosynthesis

Genes assigned to this bin (1):
- Cpa.g.sc350.7
